# Galactose metabolism - Thermococcus litoralis
KEGG pathway tlt00052
Organism: Thermococcus litoralis (Prokaryotes > Archaea > Methanobacteriota > Thermococcus)
The steps and any description are KEGG's general ones. This genome's genes are matched to them by orthology.
Class: Metabolism > Carbohydrate metabolism

UDP-Gal biosynthesis, Gal => UDP-Gal (module M00554, complete in this genome):
Step 1: alpha-D-Galactose => alpha-D-Galactose 1-phosphate. ATP + alpha-D-Galactose <=> ADP + alpha-D-Galactose 1-phosphate (R01092, EC 2.7.1.6). Catalysed by galactokinase: OCC_04460.
Step 2: alpha-D-Galactose 1-phosphate <=> UDP-alpha-D-galactose. UDP-glucose + alpha-D-Galactose 1-phosphate <=> D-Glucose 1-phosphate + UDP-alpha-D-galactose (R00955, EC 2.7.7.12). Catalysed by UDPglucose--hexose-1-phosphate uridylyltransferase: OCC_04440.

Further reactions:
UDP-alpha-D-galactose <=> UDP-glucose. UDP-glucose <=> UDP-alpha-D-galactose (R00291, EC 5.1.3.2). Catalysed by UDP-glucose 4-epimerase: OCC_01469.
D-Glucose 1-phosphate <=> UDP-glucose. UTP + D-Glucose 1-phosphate <=> Diphosphate + UDP-glucose (R00289, EC 2.7.7.9). Catalysed by UTP--glucose-1-phosphate uridylyltransferase: OCC_01449.
D-Glucose 1-phosphate <=> alpha-D-Glucose 6-phosphate (R00959, EC 5.4.2.2). Catalysed by phosphomannomutase / phosphoglucomutase: OCC_09676.

Other genes on the map:
OCC_03492: 2-dehydro-3-deoxygluconokinase [K28886; EC 2.7.1.178, 2.7.1.58]

Modules complete in this genome:
UDP-Gal biosynthesis, Gal => UDP-Gal (M00554)
